MapMan bin: Secondary metabolism > phenolics > p-coumaroyl-CoA biosynthesis > cinnamate 4-hydroxylase (C4H)
Species: Gossypium hirsutum
Database: MapMan bin assignment (PLAZA 5.0)
Identifier: 9.2.1.2
Parent bin: Secondary metabolism > phenolics > p-coumaroyl-CoA biosynthesis

Genes assigned to this bin (4):
Gohir.A10G178100, Gohir.A13G235200, Gohir.D10G184600, Gohir.D13G240900
